Protein lipoylation via endogenous pathway in Streptomyces pactum

Class: Protein modification. Proteins placed by automatic annotation (unreviewed entries).

Sub-pathway: protein N(6)-(lipoyl)lysine from octanoyl-[acyl-carrier-protein]
Step 1 of 2: lipoyl(octanoyl) transferase (EC 2.3.1.181). Genes: lipB (B1H29_26390, A0A1S6JE08)
  octanoyl-[ACP] + L-lysyl-[protein] = N(6)-octanoyl-L-lysyl-[protein] + holo-[ACP] + H(+) [RHEA:17665]
Step 2 of 2: lipoyl synthase (EC 2.8.1.8). Genes: lipA (B1H29_26385, A0A1S6JDV9)
  [[Fe-S] cluster scaffold protein carrying a second [4Fe-4S](2+) cluster] + N(6)-octanoyl-L-lysyl-[protein] + 2 oxidized [2Fe-2S]-[ferredoxin] + 2 S-adenosyl-L-methionine + 4 H(+) = [[Fe-S] cluster scaffold protein] + N(6)-[(R)-dihydrolipoyl]-L-lysyl-[protein] + 4 Fe(3+) + 2 hydrogen sulfide + 2 5'-deoxyadenosine + 2 L-methionine + 2 reduced [2Fe-2S]-[ferredoxin] [RHEA:16585]
